One subsystem of EMBL GEMs Gordonia neofelifaecis NRRL B 59395, a genome-scale metabolic model of Gordonia neofelifaecis NRRL B 59395: 8 reactions and 12 genes.
The model file names no subsystems; reactions are grouped by the subsystem or pathway that their identifiers have in BiGG, VMH, KEGG or MetaCyc, so a group may be only a fragment of its pathway.

- Cys-Gly + H2O -> L-Cysteine + Glycine in the cytosol. Alanyl aminopeptidase (cys-gly) (EC 3.4.13.18), encoded by WP_009678475.1 or WP_009678788.1.
- L-Cysteine + H2O -> Hydrogen sulfide + Ammonium + Pyruvate in the cytosol. Cysteine Desulfhydrase (EC 4.4.1.8), encoded by WP_009680955.1.
- O-Acetyl-L-serine + Hydrogen sulfide -> Acetate + L-Cysteine + H+ in the cytosol. Cysteine synthase (EC 2.5.1.65), encoded by WP_009677889.1 or WP_009681063.1.
- ATP + GTP + H2O + Sulfate -> Adenosine 5'-phosphosulfate + GDP + Phosphate + Diphosphate in the cytosol. Sulfate adenyltransferase (EC 2.7.7.4), encoded by WP_009680147.1 or (WP_009678859.1 and WP_009680502.1).
- Adenosine 5'-phosphosulfate + ATP -> ADP + H+ + 3'-Phosphoadenylyl sulfate in the cytosol. Adenylyl-sulfate kinase (EC 2.7.1.25), encoded by WP_009678859.1 and WP_009680502.1.
- 3'-Phosphoadenylyl sulfate + Reduced thioredoxin -> 2 H+ + Adenosine 3',5'-bisphosphate + Sulfite + Oxidized thioredoxin in the cytosol. Phosphoadenylyl-sulfate reductase (thioredoxin) (EC 1.8.4.8), encoded by WP_009677597.1 or WP_009679850.1.
- H2O + Adenosine 3',5'-bisphosphate -> AMP + Phosphate in the cytosol. 3',5'-bisphosphate nucleotidase (EC 3.1.3.7), encoded by WP_009679650.1.
- Acetyl-CoA + L-Serine <-> O-Acetyl-L-serine + CoA in the cytosol. Serine O-acetyltransferase (EC 2.3.1.30), encoded by WP_009677888.1.

Genes: WP_009678859.1, WP_009680502.1, WP_009678475.1, WP_009678788.1, WP_009679650.1, WP_009680955.1, WP_009677889.1, WP_009681063.1, WP_009677597.1, WP_009679850.1, WP_009680147.1, WP_009677888.1

Subsystem: Cysteine Metabolism